Organism: Coffea canephora
Source: MapMan bin assignment (PLAZA 5.0)

Genes assigned to this bin (2):
- Cc07_g10140
- Cc07_g10150

MapMan bin: Amino acid metabolism > degradation > lysine > D-2-hydroxyglutarate dehydrogenase
Identifier: 4.2.4.4
Parent bin: Amino acid metabolism > degradation > lysine
